Pathway: Novobiocin biosynthesis - Flavobacterium indicum
KEGG pathway fin00401
Organism: Flavobacterium indicum (Prokaryotes > Bacteria > Bacteroidota > Flavobacterium)
Projected from a reference pathway through KEGG orthologs, so not all of it need apply to this organism.
Class: Metabolism > Biosynthesis of other secondary metabolites

## Reactions
  L-Tyrosine <=> 3-(4-Hydroxyphenyl)pyruvate. L-Tyrosine + 2-Oxoglutarate <=> 3-(4-Hydroxyphenyl)pyruvate + L-Glutamate (R00734, EC 2.6.1.1, 2.6.1.9). Catalysed by aspartate aminotransferase: aspC2 (KQS_08725), aspC1 (KQS_11880); histidinol-phosphate aminotransferase: hisC (KQS_06980).
